Riboflavin biosynthesis in Hydrocarboniphaga daqingensis

Class: Cofactor biosynthesis. Proteins placed by automatic annotation (unreviewed entries).

Sub-pathway: 2-hydroxy-3-oxobutyl phosphate from D-ribulose 5-phosphate
Step 1 of 1: 3,4-dihydroxy-2-butanone-4-phosphate synthase (EC 4.1.99.12). Genes: ribB (SAMN04488068_2649, A0A1M5QIR9)
  D-ribulose 5-phosphate = (2S)-2-hydroxy-3-oxobutyl phosphate + formate + H(+) [RHEA:18457]

Sub-pathway: 5-amino-6-(D-ribitylamino)uracil from GTP
Step 1 of 4: GTP cyclohydrolase II (EC 3.5.4.25). Genes: ribA (SAMN04488068_3146, A0A1M5RS82)
  GTP + 4 H2O = 2,5-diamino-6-hydroxy-4-(5-phosphoribosylamino)-pyrimidine + formate + 2 phosphate + 3 H(+) [RHEA:23704]
Step 2 of 4: diaminohydroxyphosphoribosylaminopyrimidine deaminase (EC 3.5.4.26); 5-amino-6-(5-phosphoribosylamino)uracil reductase (EC 1.1.1.193). Genes: SAMN04488068_2651 (A0A1M5QJ77)
  2,5-diamino-6-hydroxy-4-(5-phosphoribosylamino)-pyrimidine + H2O + H(+) = 5-amino-6-(5-phospho-D-ribosylamino)uracil + NH4(+) [RHEA:21868]
  5-amino-6-(5-phospho-D-ribitylamino)uracil + NADP(+) = 5-amino-6-(5-phospho-D-ribosylamino)uracil + NADPH + H(+) [RHEA:17845]

Sub-pathway: riboflavin from 2-hydroxy-3-oxobutyl phosphate and 5-amino-6-(D-ribitylamino)uracil
Step 1 of 2: 6,7-dimethyl-8-ribityllumazine synthase (EC 2.5.1.78). Genes: ribH (SAMN04488068_2648, A0A1M5QIP5)
  (2S)-2-hydroxy-3-oxobutyl phosphate + 5-amino-6-(D-ribitylamino)uracil = 6,7-dimethyl-8-(1-D-ribityl)lumazine + phosphate + 2 H2O + H(+) [RHEA:26152]
